Propanoyl-CoA degradation in Pseudideonella sakaiensis

Class: Metabolic intermediate metabolism. Proteins placed by automatic annotation (unreviewed entries).

Sub-pathway: succinyl-CoA from propanoyl-CoA
Step 1 of 3: propionyl-CoA carboxylase (EC 6.4.1.3). Genes: ISF6_2801 (A0A0K8P2T8)
  propanoyl-CoA + hydrogencarbonate + ATP = (S)-methylmalonyl-CoA + ADP + phosphate + H(+) [RHEA:23720]
